L-methionine biosynthesis via salvage pathway in Calycomorphotria hydatis

Class: Amino-acid biosynthesis. Proteins placed by automatic annotation (unreviewed entries).

Sub-pathway: L-methionine from S-methyl-5-thio-alpha-D-ribose 1-phosphate
Step 1 of 6: S-methyl-5-thioribose-1-phosphate isomerase (EC 5.3.1.23). Genes: mtnA (V22_30480, A0A517TBN7)
  5-(methylsulfanyl)-alpha-D-ribose 1-phosphate = 5-(methylsulfanyl)-D-ribulose 1-phosphate [RHEA:19989]
